Inorganic Ion Transport and Metabolism in Ezakiella massiliensis Marseille P2951
Subsystem of EMBL GEMs Ezakiella massiliensis Marseille P2951, a genome-scale metabolic model of Ezakiella massiliensis Marseille P2951. It holds 15 reactions and 5 genes.
The model file names no subsystems; reactions are grouped by the subsystem or pathway that their identifiers have in BiGG, VMH, KEGG or MetaCyc, so a group may be only a fragment of its pathway.

- Co2+ [cytosol] + H+ [periplasm] -> H+ [cytosol] + Co2+ [periplasm]. Cobalt (Co+2) transport out via proton antiport (periplasm), no gene assigned.
- ATP [cytosol] + H2O [cytosol] + Fe-enterobactin [periplasm] -> ADP [cytosol] + Fe-enterobactin [cytosol] + H+ [cytosol] + Phosphate [cytosol]. Fe-enterobactin transport via ABC system (periplasm) (EC 3.6.3.34), no gene assigned.
- 2 Fe-enterobactin + Reduced riboflavin -> 2 Enterochelin + 2 Fe2+ + 2 H+ + Riboflavin in the cytosol. Fe-enterobactin reduction (Fe(III)-unloading), no gene assigned.
- Enterochelin [periplasm] + H+ [periplasm] -> H+ [cytosol] + Enterochelin [extracellular space]. Enterochelin transport (secretion periplasm), no gene assigned.
- Hydrogen sulfide + 2 O2 -> 2 H+ + Sulfate in the cytosol. Hydrogen sulfide oxidation, no gene assigned.
- H+ [periplasm] + Potassium [periplasm] -> H+ [cytosol] + Potassium [cytosol]. Potassium transport in via proton symport (periplasm), encoded by WP_075573752.1.
- ATP [cytosol] + H2O [cytosol] + Mn2+ [periplasm] -> ADP [cytosol] + H+ [cytosol] + Mn2+ [cytosol] + Phosphate [cytosol]. Manganese Mn2 transport via ABC system periplasm (EC 3.6.3.35), encoded by WP_075574621.1 and WP_075574622.1 and WP_075574884.1.
- 2 Sodium [cytosol] + 3 H+ [periplasm] -> 3 H+ [cytosol] + 2 Sodium [periplasm]. Sodium proton antiporter (H:NA is 1.5) (periplasm), no gene assigned.
- Ammonium [periplasm] <-> Ammonium [cytosol]. Ammonia reversible transport (periplasm), spontaneous (no gene).
- H+ [periplasm] + Phosphate [periplasm] <-> H+ [cytosol] + Phosphate [cytosol]. Phosphate reversible transport via symport (periplasm), no gene assigned.
- ATP [cytosol] + H2O [cytosol] + Salmochelin-S4-Fe-III [periplasm] -> ADP [cytosol] + H+ [cytosol] + Phosphate [cytosol] + Salmochelin-S4-Fe-III [cytosol]. Salmochelin S4 Fe III transport via ABC system periplasm, no gene assigned.
- Reduced riboflavin + 2 Salmochelin-S4-Fe-III -> 2 Fe2+ + 2 H+ + Riboflavin + 2 Salmochelin-S4 in the cytosol. Salmochelin S4 Fe III reduction Fe III unloading, no gene assigned.
- H+ [periplasm] + Salmochelin-S4 [periplasm] -> H+ [cytosol] + Salmochelin-S4 [extracellular space]. Salmochelin S4 transport secretion periplasm, no gene assigned.
- ATP [cytosol] + H2O [cytosol] + Zinc [cytosol] -> ADP [cytosol] + H+ [cytosol] + Phosphate [cytosol] + Zinc [periplasm]. Zinc (Zn+2) ABC transporter, efflux (periplasm) (EC 3.6.3.5), encoded by WP_075573875.1.
- ATP [cytosol] + H2O [cytosol] + Zinc [periplasm] -> ADP [cytosol] + H+ [cytosol] + Phosphate [cytosol] + Zinc [cytosol]. Zinc (Zn+2) transport via ABC system (periplasm) (EC 3.6.3.5), encoded by WP_075574621.1 and WP_075574622.1 and WP_075574884.1.

Genes: WP_075573752.1, WP_075574621.1, WP_075574622.1, WP_075574884.1, WP_075573875.1